Pathway: Riboflavin metabolism - Nelumbo nucifera (sacred lotus)
KEGG pathway nnu00740
Organism: Nelumbo nucifera (sacred lotus) (Eukaryotes > Plants > Eudicots > Lotus family)
Projected from a reference pathway through KEGG orthologs, so not all of it need apply to this organism.
Class: Metabolism > Metabolism of cofactors and vitamins

Riboflavin biosynthesis, plants and bacteria, GTP => riboflavin/FMN/FAD (module M00125, complete in this genome):
(1) GTP => 2,5-Diamino-6-(5-phospho-D-ribosylamino)pyrimidin-4(3H)-one. GTP + 4 H2O <=> Formate + 2,5-Diamino-6-(5-phospho-D-ribosylamino)pyrimidin-4(3H)-one + 2 Orthophosphate (R00425, EC 3.5.4.25). Catalysed by 3,4-dihydroxy 2-butanone 4-phosphate synthase / GTP cyclohydrolase II: RIBA3 (104599270), 104604300, 104608633.
(2) 2,5-Diamino-6-(5-phospho-D-ribosylamino)pyrimidin-4(3H)-one => 5-Amino-6-(5'-phosphoribosylamino)uracil. 2,5-Diamino-6-(5-phospho-D-ribosylamino)pyrimidin-4(3H)-one + H2O <=> 5-Amino-6-(5'-phosphoribosylamino)uracil + Ammonia (R03459, EC 3.5.4.26). Catalysed by diaminohydroxyphosphoribosylaminopyrimidine deaminase / 5-amino-6-(5-phosphoribosylamino)uracil reductase: 104595175, 104605288.
(3) 5-Amino-6-(5'-phosphoribosylamino)uracil => 5-Amino-6-(5'-phospho-D-ribitylamino)uracil. 5-Amino-6-(5'-phospho-D-ribitylamino)uracil + NADP+ <=> 5-Amino-6-(5'-phosphoribosylamino)uracil + NADPH + H+ (R03458, EC 1.1.1.193). Catalysed by diaminohydroxyphosphoribosylaminopyrimidine deaminase / 5-amino-6-(5-phosphoribosylamino)uracil reductase: 104595175, 104605288.
(4) 5-Amino-6-(5'-phospho-D-ribitylamino)uracil => 5-Amino-6-(1-D-ribitylamino)uracil. 5-Amino-6-(5'-phospho-D-ribitylamino)uracil + H2O <=> 5-Amino-6-(1-D-ribitylamino)uracil + Orthophosphate (R07280, EC 3.1.3.104). Catalysed by FMN hydrolase / 5-amino-6-(5-phospho-D-ribitylamino)uracil phosphatase: FHY1 (104589354); 5-amino-6-(5-phospho-D-ribitylamino)uracil phosphatase: 104596078.
(5) New starting compound: D-Ribulose 5-phosphate => L-3,4-Dihydroxybutan-2-one 4-phosphate. D-Ribulose 5-phosphate <=> L-3,4-Dihydroxybutan-2-one 4-phosphate + Formate (R07281, EC 4.1.99.12). Catalysed by 3,4-dihydroxy 2-butanone 4-phosphate synthase / GTP cyclohydrolase II: RIBA3, 104604300, 104608633.
(6) 5-Amino-6-(1-D-ribitylamino)uracil + L-3,4-Dihydroxybutan-2-one 4-phosphate => 6,7-Dimethyl-8-(D-ribityl)lumazine. 5-Amino-6-(1-D-ribitylamino)uracil + L-3,4-Dihydroxybutan-2-one 4-phosphate <=> 6,7-Dimethyl-8-(D-ribityl)lumazine + 2 H2O + Orthophosphate (R04457, EC 2.5.1.78). Catalysed by 6,7-dimethyl-8-ribityllumazine synthase: COS1 (104612201).
(7) 6,7-Dimethyl-8-(D-ribityl)lumazine => Riboflavin. 2 6,7-Dimethyl-8-(D-ribityl)lumazine <=> Riboflavin + 5-Amino-6-(1-D-ribitylamino)uracil (R00066, EC 2.5.1.9). Catalysed by riboflavin synthase: 104587144, 104608234.
(8) Riboflavin => FMN. ATP + Riboflavin <=> ADP + FMN (R00549, EC 2.7.1.26). Catalysed by riboflavin kinase / FMN hydrolase: 104611604, FMN/FHY (104612283).
(9) FMN => FAD. ATP + FMN <=> Diphosphate + FAD (R00161, EC 2.7.7.2). Catalysed by FAD synthetase: 104605376, 104612308.

Further reactions:
  FMN => Riboflavin. FMN + H2O <=> Riboflavin + Orthophosphate (R00548, EC 3.1.3.102, 3.1.3.2). Catalysed by tartrate-resistant acid phosphatase type 5: 104586216, 104607260, 104607262, 104607263, 104607326, 104607327, 104607330; FMN hydrolase / 5-amino-6-(5-phospho-D-ribitylamino)uracil phosphatase: FHY1; riboflavin kinase / FMN hydrolase: 104611604, FMN/FHY.
  FAD => FMN. FAD + H2O <=> AMP + FMN (R00160, EC 3.6.1.18, 3.6.1.9). Catalysed by ectonucleotide pyrophosphatase/phosphodiesterase family member 1/3: 104600744; ADP-ribose/FAD diphosphatase: NUDX23 (104603559).
  Prenol => Dimethylallyl phosphate. Prenol + ATP <=> Dimethylallyl phosphate + ADP (R12897, EC 2.7.1.-). Catalysed by hydroxyethylthiazole kinase: 104602130.

Compounds on the reference map, across all species:
FAD; GTP; FMN; D-Ribulose 5-phosphate; Dimethylallyl diphosphate; Riboflavin; Ribitol; Reduced riboflavin; 5-Amino-6-(5'-phosphoribosylamino)uracil; 2,5-Diamino-6-(5-phospho-D-ribosylamino)pyrimidin-4(3H)-one; FADH2; Prenol; Lumichrome; Reduced FMN; Dimethylbenzimidazole; 6,7-Dimethyl-8-(D-ribityl)lumazine; 5-Amino-6-(5'-phospho-D-ribitylamino)uracil; 5-Amino-6-(1-D-ribitylamino)uracil; 7-Hydroxy-6-methyl-8-ribityllumazine; L-3,4-Dihydroxybutan-2-one 4-phosphate; 2-Amino-5-formylamino-6-(5-phospho-D-ribosylamino)pyrimidin-4(3H)-one; 2,5-Diamino-6-(5-phospho-D-ribitylamino)pyrimidin-4(3H)-one; Dimethylallyl phosphate; Prenylated FMNH2

Modules complete in this genome:
  Riboflavin biosynthesis, plants and bacteria, GTP => riboflavin/FMN/FAD (M00125)

Related pathways:
  Pentose phosphate pathway; Pentose and glucuronate interconversions; Purine metabolism; Porphyrin metabolism; Terpenoid backbone biosynthesis
